MapMan bin: Photosynthesis > photorespiration > hydroxypyruvate reductase activities
Species: Oryza sativa Japonica Group
Database: MapMan bin assignment (MapMan store resource 541)
Identifier: 1.3.6
Parent bin: Photosynthesis > photorespiration
Child terms with annotated genes: Photosynthesis > photorespiration > hydroxypyruvate reductase activities > peroxisomal hydroxypyruvate reductase (HPR1) (1); Photosynthesis > photorespiration > hydroxypyruvate reductase activities > non-peroxisomal hydroxypyruvate reductase (HPR) (5)

Photosynthesis > photorespiration > hydroxypyruvate reductase activities > peroxisomal hydroxypyruvate reductase (HPR1) (1):
- LOC4327981 (glycerate dehydrogenase)

Photosynthesis > photorespiration > hydroxypyruvate reductase activities > non-peroxisomal hydroxypyruvate reductase (HPR) (5):
LOC4327189 LOC4334913 LOC4334916 LOC4334915 LOC4334914
